KCTD6: predicted functional interactions
Reactome functional interaction network. Organism: Homo sapiens.

KCTD6 has a predicted functional interaction (classifier score) with KCTD11 (0.89), KCTD21 (0.94).